Path2Models BMID000000141856: Glyoxylate and dicarboxylate metabolism
Organism: Brachypodium distachyon
25 reactions and 58 genes.
The model assigns no subsystems; reactions are grouped by the KEGG pathway of their KEGG reaction, so a group may be only a fragment of its pathway. Arrows are two-way because the pipeline did not curate directions.

- H2O + cis-aconitate(3-) <=> isocitrate(3-) in the intracellular. isocitrate hydro-lyase (cis-aconitate-forming) (EC 4.2.1.3), encoded by LOC100838918 or LOC100842898.
- isocitrate(3-) <=> succinate(2-) + glyoxylate in the intracellular. isocitrate glyoxylate-lyase (succinate-forming) (EC 4.1.3.1), encoded by LOC100841104.
- L-serine + glyoxylate <=> glycine + 3-hydroxypyruvate in the intracellular. L-Serine:glyoxylate aminotransferase (EC 2.6.1.45), encoded by LOC100842260 or LOC100825645 or LOC100825964 or LOC100839382 or LOC100843106.
- (6R)-5,10-methylenetetrahydrofolate + H2O + glycine <=> L-serine + (6S)-5,6,7,8-tetrahydrofolate in the intracellular. 5,10-Methylenetetrahydrofolate:glycine hydroxymethyltransferase (EC 2.1.2.1), encoded by LOC100825645 or LOC100825964 or LOC100839382 or LOC100843106 or LOC100824957.
- H2O + 10-formyltetrahydrofolate(2-) <=> H(+) + formate + (6S)-5,6,7,8-tetrahydrofolate in the intracellular. 10-Formyltetrahydrofolate amidohydrolase (EC 3.5.1.10), encoded by LOC100844926.
- formamide + H2O <=> NH4(+) + formate in the intracellular. Formamide amidohydrolase (EC 3.5.1.49), encoded by LOC100833888.
- formate + NAD(+) <=> NADH(2-) + CO(2) in the intracellular. Formate:NAD+ oxidoreductase (EC 1.2.1.2), encoded by LOC100830190.
- glycine + (6S)-5,6,7,8-tetrahydrofolate + NAD(+) <=> NADH(2-) + CO(2) + NH4(+) + (6R)-5,10-methylenetetrahydrofolate in the intracellular. glycine synthase (EC 1.4.4.2, 1.8.1.4, 2.1.2.10), encoded by LOC100824105 or LOC100828497 or LOC100824957.
- H(+) + NADH(2-) + oxaloacetate <=> NAD(+) + (S)-malate in the intracellular. (S)-malate:NAD+ oxidoreductase (EC 1.1.1.299, 1.1.1.37, 1.1.1.38), encoded by LOC100822821 or LOC100831548 or LOC100832550 or LOC100832576 or LOC100838923 or LOC100841049 or LOC100841882.
- H2O + acetyl-CoA(4-) + glyoxylate <=> H(+) + CoA + (S)-malate in the intracellular. acetyl-CoA:glyoxylate C-acetyltransferase (thioester-hydrolysing, carboxymethyl-forming) (EC 2.3.3.9, 4.1.3.2), encoded by LOC100830169.
- H(+) + NADH(2-) + 3-hydroxypyruvate <=> D-glycerate + NAD(+) in the intracellular. D-Glycerate:NAD+ 2-oxidoreductase (EC 1.1.1.26, 1.1.1.29, 1.1.1.79, 1.1.1.81), encoded by LOC100831724 or LOC100838606.
- H(+) + 3-phospho-D-glycerate + ADP <=> D-glycerate + ATP in the intracellular. ATP:(R)-glycerate 3-phosphotransferase (EC 2.7.1.31), encoded by LOC100840924.
- H(+) + 3-hydroxypyruvate + NADPH <=> D-glycerate + NADP(+) in the intracellular. D-Glycerate:NADP+ 2-oxidoreductase (EC 1.1.1.79, 1.1.1.81, 1.1.1.92), encoded by LOC100831724 or LOC100838606.
- H(+) + NADPH + glyoxylate <=> glycolate + NADP(+) in the intracellular. glycolate:NADP+ oxidoreductase (EC 1.1.1.26, 1.1.1.79), encoded by LOC100824351 or LOC100835569 or LOC100841307 or LOC100842068.
- hydrogen peroxide + glyoxylate <=> glycolate + dioxygen in the intracellular. Glycolate:oxygen 2-oxidoreductase (EC 1.1.3.-, 1.1.3.15), encoded by LOC100824351 or LOC100835569 or LOC100841307 or LOC100842068.
- H2O + 2-phosphonatoglycolate(3-) <=> glycolate + phosphate in the intracellular. 2-Phosphoglycolate phosphohydrolase (EC 3.1.3.18), encoded by LOC100836828.
- H(+) + NADH(2-) + glyoxylate <=> glycolate + NAD(+) in the intracellular. Glycolate:NAD+ oxidoreductase (EC 1.1.1.26, 1.1.1.29, 1.1.1.79), encoded by LOC100824351 or LOC100835569 or LOC100841307 or LOC100842068.
- 2 H(+) + 3-phospho-D-glycerate + 2-phosphonatoglycolate(3-) <=> D-ribulose 1,5-bisphosphate(4-) + dioxygen in the intracellular. D-Ribulose 1,5-bisphosphate oxygenase (EC 4.1.1.-, 4.1.1.39), encoded by LOC100825888 or LOC100829841 or 100834822 or 100838895 or LOC100840557 or 100845378 or LOC100845819 or rbcL or LOC100822628 or LOC100844573.
- 2 H2O + dioxygen <=> 2 hydrogen peroxide in the intracellular. hydrogen-peroxide:hydrogen-peroxide oxidoreductase (EC 1.11.1.21, 1.11.1.6), encoded by LOC100826491 or LOC100839582 or LOC100846426.
- H(+) + L-glutamine zwitterion + ADP + phosphate <=> NH4(+) + ATP + L-glutamate in the intracellular. L-Glutamate:ammonia ligase (ADP-forming) (EC 6.3.1.2), encoded by LOC100824429 or LOC100837122 or LOC100842712 or LOC100845598.
- 2-oxoglutarate + glycine <=> glyoxylate + L-glutamate in the intracellular. Glycine:2-oxoglutarate aminotransferase (EC 2.6.1.4, 2.6.1.44), encoded by LOC100844005 or LOC100821851 or LOC100824380 or LOC100842260 or LOC100846647.
- 2 H(+) + 2 reduced ferredoxin + 2-oxoglutarate + L-glutamine zwitterion <=> 2 oxidized ferredoxin + 2 L-glutamate in the intracellular. L-glutamate:ferredoxin oxidoreductase (transaminating) (EC 1.4.7.1), encoded by LOC100827937.
- H2O + cis-aconitate(3-) <=> citrate in the intracellular. citrate hydro-lyase (cis-aconitate-forming) (EC 4.2.1.3, 4.2.1.4), encoded by LOC100838918 or LOC100842898.
- H2O + acetyl-CoA(4-) + oxaloacetate <=> H(+) + CoA + citrate in the intracellular. acetyl-CoA:oxaloacetate C-acetyltransferase (thioester-hydrolysing) (EC 2.3.3.1, 2.3.3.3, 4.1.3.7), encoded by LOC100821411 or LOC100838601 or LOC100829187 or LOC100839155.
- CoA + acetoacetyl-CoA(4-) <=> 2 acetyl-CoA(4-) in the intracellular. Acetyl-CoA:acetyl-CoA C-acetyltransferase (EC 2.3.1.16, 2.3.1.9), encoded by LOC100822502 or LOC100836749.